Molybdopterin biosynthesis in Bacillus timonensis

Class: Cofactor biosynthesis. Proteins placed by automatic annotation (unreviewed entries).

Member: molybdopterin molybdotransferase (EC 2.10.1.1). Genes: E1I69_15795 (A0A4S3PP24)
  adenylyl-molybdopterin + molybdate = Mo-molybdopterin + AMP + H(+) [RHEA:35047]
Member: GTP 3',8-cyclase (EC 4.1.99.22). Genes: moaA (E1I69_01130, A0A4S3PZT6)
  GTP + AH2 + S-adenosyl-L-methionine = (8S)-3',8-cyclo-7,8-dihydroguanosine 5'-triphosphate + 5'-deoxyadenosine + L-methionine + A + H(+) [RHEA:49576]
Member: cyclic pyranopterin monophosphate synthase (EC 4.6.1.17). Genes: moaC (E1I69_21695, A0A4S3PKQ7)
  (8S)-3',8-cyclo-7,8-dihydroguanosine 5'-triphosphate = cyclic pyranopterin phosphate + diphosphate [RHEA:49580]
Other members. Genes: moaD (E1I69_15780, A0A4S3PPU7), E1I69_02765 (A0A4S3PXY2)
